# Sphingolipid metabolism - Tenacibaculum polynesiense
KEGG pathway tpoy00600
Organism: Tenacibaculum polynesiense (Prokaryotes > Bacteria > Bacteroidota > Tenacibaculum)
Projected from a reference pathway through KEGG orthologs, so not all of it need apply to this organism.
Only part of this genome's gene assignments is listed here.
Class: Metabolism > Lipid metabolism

[Reactions]
  Lactosylceramide => Glucosylceramide. Lactosylceramide + H2O <=> Glucosylceramide + D-Galactose (R03355, EC 3.2.1.23). Catalysed by beta-galactosidase: lacZ (T19A14A_0892).
